Pentose phosphate pathway - Gracilibacillus salitolerans
KEGG pathway grc00030
Organism: Gracilibacillus salitolerans (Prokaryotes > Bacteria > Bacilli > Gracilibacillus)
Genes are placed on KEGG's reference pathway by orthology. The organism may not use every step.
Class: Metabolism > Carbohydrate metabolism

Pentose phosphate pathway (Pentose phosphate cycle) (module M00004, complete in this genome):
1. beta-D-Glucose 6-phosphate => D-Glucono-1,5-lactone 6-phosphate. beta-D-Glucose 6-phosphate + NADP+ <=> D-Glucono-1,5-lactone 6-phosphate + NADPH + H+ (R02736, EC 1.1.1.363, 1.1.1.49). Catalysed by glucose-6-phosphate 1-dehydrogenase: GI584_04690. Alternatively: beta-D-Glucose 6-phosphate + NAD+ <=> D-Glucono-1,5-lactone 6-phosphate + NADH + H+ (R10907, EC 1.1.1.363). Catalysed by glucose-6-phosphate 1-dehydrogenase: GI584_04690.
2. D-Glucono-1,5-lactone 6-phosphate => 6-Phospho-D-gluconate. D-Glucono-1,5-lactone 6-phosphate + H2O <=> 6-Phospho-D-gluconate (R02035, EC 3.1.1.31). Catalysed by 6-phosphogluconolactonase: GI584_09955.
3. 6-Phospho-D-gluconate => D-Ribulose 5-phosphate. 6-Phospho-D-gluconate + NADP+ <=> D-Ribulose 5-phosphate + CO2 + NADPH + H+ (R01528, EC 1.1.1.44). Catalysed by 6-phosphogluconate dehydrogenase: gndA (GI584_04670), gnd (GI584_03535). Alternatively: 6-Phospho-D-gluconate + NAD+ <=> D-Ribulose 5-phosphate + CO2 + NADH + H+ (R10221, EC 1.1.1.343). Catalysed by 6-phosphogluconate dehydrogenase: gndA, gnd.
4. D-Ribulose 5-phosphate <=> D-Xylulose 5-phosphate (R01529, EC 5.1.3.1). Catalysed by ribulose-phosphate 3-epimerase: GI584_10835.
5. From the product of step 3: D-Ribulose 5-phosphate <=> D-Ribose 5-phosphate. D-Ribose 5-phosphate <=> D-Ribulose 5-phosphate (R01056, EC 5.3.1.6). Catalysed by ribose 5-phosphate isomerase A: rpiA (GI584_16840), rpiA (GI584_13685); ribose 5-phosphate isomerase B: rpiB (GI584_20880), rpiB (GI584_20980), GI584_19530.
6. D-Ribose 5-phosphate + D-Xylulose 5-phosphate <=> Sedoheptulose 7-phosphate + D-Glyceraldehyde 3-phosphate. Sedoheptulose 7-phosphate + D-Glyceraldehyde 3-phosphate <=> D-Ribose 5-phosphate + D-Xylulose 5-phosphate (R01641, EC 2.2.1.1). Catalysed by transketolase: tkt (GI584_20965), GI584_18460, GI584_18465, tkt (GI584_11635).
7. Sedoheptulose 7-phosphate + D-Glyceraldehyde 3-phosphate <=> D-Erythrose 4-phosphate + D-Fructose 6-phosphate (R08575, EC 2.2.1.2). Catalysed by transaldolase: fsa (GI584_20970), GI584_22510.
8. D-Erythrose 4-phosphate + D-Xylulose 5-phosphate <=> D-Fructose 6-phosphate + D-Glyceraldehyde 3-phosphate. D-Fructose 6-phosphate + D-Glyceraldehyde 3-phosphate <=> D-Erythrose 4-phosphate + D-Xylulose 5-phosphate (R01067, EC 2.2.1.1). Catalysed by transketolase: tkt, GI584_18460, GI584_18465.
9. D-Fructose 6-phosphate <=> alpha-D-Glucose 6-phosphate. alpha-D-Glucose 6-phosphate <=> D-Fructose 6-phosphate (R13199, EC 5.3.1.9). Catalysed by glucose-6-phosphate isomerase: GI584_09540.
10. alpha-D-Glucose 6-phosphate <=> beta-D-Glucose 6-phosphate (R02739, EC 5.3.1.9). Catalysed by glucose-6-phosphate isomerase: GI584_09540.

Formaldehyde assimilation, ribulose monophosphate pathway (module M00345, complete in this genome):
1. D-Ribulose 5-phosphate + Formaldehyde <=> D-arabino-Hex-3-ulose 6-phosphate (R05338, EC 4.1.2.43). Catalysed by 3-hexulose-6-phosphate synthase: hxlA (GI584_10025).
2. D-arabino-Hex-3-ulose 6-phosphate <=> D-Fructose 6-phosphate (R05339, EC 5.3.1.27). Catalysed by 6-phospho-3-hexuloisomerase: hxlB (GI584_10020).
3. D-Fructose 6-phosphate => D-Fructose 1,6-bisphosphate. ATP + D-Fructose 6-phosphate <=> ADP + D-Fructose 1,6-bisphosphate (R00756, EC 2.7.1.11). Catalysed by 6-phosphofructokinase 1: pfkA (GI584_15125); ATP-dependent phosphofructokinase / diphosphate-dependent phosphofructokinase: GI584_19415.
4. D-Fructose 1,6-bisphosphate <=> D-Glyceraldehyde 3-phosphate. D-Fructose 1,6-bisphosphate <=> Glycerone phosphate + D-Glyceraldehyde 3-phosphate (R01068, EC 4.1.2.13). Catalysed by fructose-bisphosphate aldolase, class II: GI584_19435, GI584_20280, GI584_20290, fba (GI584_20950), GI584_06060, GI584_06280, GI584_18530.

Further reactions:
- 2-Dehydro-3-deoxy-6-phospho-D-gluconate <=> D-Glyceraldehyde 3-phosphate + Pyruvate (R05605, EC 4.1.2.14). Catalysed by 2-dehydro-3-deoxyphosphogluconate aldolase / (4S)-4-hydroxy-2-oxoglutarate aldolase: eda (GI584_21615), eda (GI584_21950), eda (GI584_07890).
- D-Ribose 5-phosphate <=> 5-Phospho-alpha-D-ribose 1-diphosphate. ATP + D-Ribose 5-phosphate <=> AMP + 5-Phospho-alpha-D-ribose 1-diphosphate (R01049, EC 2.7.6.1). Catalysed by ribose-phosphate pyrophosphokinase: GI584_00480, prs (GI584_07725).
- 2-Dehydro-3-deoxy-D-gluconate => 2-Dehydro-3-deoxy-6-phospho-D-gluconate. ATP + 2-Dehydro-3-deoxy-D-gluconate <=> ADP + 2-Dehydro-3-deoxy-6-phospho-D-gluconate (R01541, EC 2.7.1.45). Catalysed by 2-dehydro-3-deoxygluconokinase: GI584_07885, GI584_21620, GI584_21945, GI584_23330.
- D-Fructose 6-phosphate <=> D-Fructose 1,6-bisphosphate. Diphosphate + D-Fructose 6-phosphate <=> Orthophosphate + D-Fructose 1,6-bisphosphate (R00764, EC 2.7.1.90). Catalysed by ATP-dependent phosphofructokinase / diphosphate-dependent phosphofructokinase: GI584_19415.
- D-Fructose 1,6-bisphosphate => D-Fructose 6-phosphate. D-Fructose 1,6-bisphosphate + H2O <=> D-Fructose 6-phosphate + Orthophosphate (R00762, EC 3.1.3.11). Catalysed by fructose-1,6-bisphosphatase II: glpX (GI584_20975); fructose-1,6-bisphosphatase III: GI584_06480.
- D-Fructose 6-phosphate => D-Fructose 1,6-bisphosphate. ADP + D-Fructose 6-phosphate <=> AMP + D-Fructose 1,6-bisphosphate (R05805, EC 2.7.1.146). Catalysed by ADP-dependent phosphofructokinase/glucokinase: GI584_20260.
- alpha-D-Glucose 6-phosphate <=> beta-D-Fructose 6-phosphate (R02740, EC 5.3.1.9). Catalysed by glucose-6-phosphate isomerase: GI584_09540.
- D-Gluconic acid => 6-Phospho-D-gluconate. ATP + D-Gluconic acid <=> ADP + 6-Phospho-D-gluconate (R01737, EC 2.7.1.12). Catalysed by gluconokinase: GI584_07255.
- D-Gluconic acid <=> 2-Keto-D-gluconic acid. D-Gluconic acid + NADP+ <=> 2-Keto-D-gluconic acid + NADPH + H+ (R01739, EC 1.1.1.215). Catalysed by glyoxylate/hydroxypyruvate/2-ketogluconate reductase: GI584_09835.
- D-Ribose <=> D-Ribose 5-phosphate. ATP + D-Ribose <=> ADP + D-Ribose 5-phosphate (R01051, EC 2.7.1.15). Catalysed by ribokinase: rbsK (GI584_19675), rbsK (GI584_20340), rbsK (GI584_03795).
- alpha-D-Ribose 1-phosphate <=> D-Ribose 5-phosphate (R01057, EC 5.4.2.2, 5.4.2.7). Catalysed by phosphoglucomutase: GI584_21220; phosphopentomutase: deoB (GI584_09985), deoB (GI584_12740).
- beta-D-Glucose <=> D-Glucono-1,5-lactone. beta-D-Glucose + NAD+ <=> D-Glucono-1,5-lactone + NADH + H+ (R01520, EC 1.1.1.47). Catalysed by glucose 1-dehydrogenase: GI584_06235.
- beta-D-Glucose <=> D-Glucono-1,5-lactone. beta-D-Glucose + NADP+ <=> D-Glucono-1,5-lactone + NADPH + H+ (R01521, EC 1.1.1.47). Catalysed by glucose 1-dehydrogenase: GI584_06235.
- 2-Deoxy-D-ribose 1-phosphate <=> 2-Deoxy-D-ribose 5-phosphate (R02749, EC 5.4.2.7). Catalysed by phosphopentomutase: deoB.
- 2-Deoxy-D-ribose 5-phosphate <=> D-Glyceraldehyde 3-phosphate. 2-Deoxy-D-ribose 5-phosphate <=> D-Glyceraldehyde 3-phosphate + Acetaldehyde (R01066, EC 4.1.2.4). Catalysed by deoxyribose-phosphate aldolase: deoC (GI584_10000).
- Deoxyribose <=> 2-Deoxy-D-ribose 5-phosphate. 2-Deoxy-D-ribose 5-phosphate + ADP <=> Deoxyribose + ATP (R02750, EC 2.7.1.15). Catalysed by ribokinase: rbsK.

Modules complete in this genome:
- Formaldehyde assimilation, ribulose monophosphate pathway (M00345)
- Pentose phosphate pathway (Pentose phosphate cycle) (M00004)
- PRPP biosynthesis, ribose-5P => PRPP (M00005)
- Pentose phosphate pathway, oxidative phase, glucose-6P => ribulose-5P (M00006)
- Pentose phosphate pathway, non-oxidative phase, fructose-6P => ribose-5P (M00007)
- Pentose phosphate pathway, archaea, fructose-6P => ribose-5P (M00580)
